EIF3C: predicted functional interactions
Reactome functional interaction network. Organism: Homo sapiens.

- EIF3C has a predicted functional interaction (classifier score) with ABCE1 (0.95), DDX3X (0.96), EIF1 (0.98), EIF1AY (0.91), EIF1B (0.88), EIF3CL (0.97), EIF4EBP2 (0.89), EIF5B (0.99), EIF6 (0.94), G3BP1 (0.90), GSPT1 (0.90), LARP1 (0.96), RACK1 (0.89), RPL7 (0.92).